A KEGG organism pathway
Organism: Thermomicrobium roseum (Prokaryotes > Bacteria > Thermomicrobiota > Thermomicrobium)
Genes are placed on KEGG's reference pathway by orthology. The organism may not use every step.
Only part of this genome's gene assignments is listed here.

[Genes]
* trd_1014: Family of unknown function (DUF470) family [K14205; EC 2.3.2.3]

The pathway described above: Cationic antimicrobial peptide (CAMP) resistance - Thermomicrobium roseum
KEGG pathway tro01503
Class: Human Diseases > Drug resistance: antimicrobial
